Glyoxylate and dicarboxylate metabolism in Streptococcus chosunensis
Subsystem of 1433516.3 (emmamglass/ProbioticsAndWomensHealth), a genome-scale metabolic model of Streptococcus chosunensis. It holds 3 reactions and 6 genes.
The model file names no subsystems; reactions are grouped by the subsystem or pathway that their identifiers have in BiGG, VMH, KEGG or MetaCyc, so a group may be only a fragment of its pathway.
Identifiers like psab:PSAB_17015 are KEGG genes, often of other species, which seem to stand in for this genome's matching genes.

1. Phosphoglycolate Phosphatase, Glyoxysomal (rxn35247_c), EC 3.1.3.18
   2-Phosphoglycolate + H2O -> Glycolate + Phosphate  (cytosol)
   Genes: psab:PSAB_17015 or jab:VN23_03155 or sgw:D7D53_09540 or tes:BW730_12715

2. Formyltetrahydrofolate Hydrolase (rxn32194_c), EC 3.5.1.10
   H2O + 10-Formyltetrahydrofolate <-> Formate + H+ + Tetrahydrofolate  (cytosol)
   Genes: hdl:HALDL1_14705

3. Aminomethyltransferase (rxn19763_c), EC 1.4.4.2, 1.8.1.4, 2.1.2.10
   NAD + Glycine + Tetrahydrofolate <-> NADH + CO2 + NH3 + 5-10-Methylenetetrahydrofolate  (cytosol)
   Genes: strn:SNAG_0996